Chloroalkane and chloroalkene degradation - Paucibacter sp. KCTC 42545
KEGG pathway pkt00625
Organism: Paucibacter sp. KCTC 42545 (Prokaryotes > Bacteria > Betaproteobacteria > Roseateles)
Genes are placed on KEGG's reference pathway by orthology. The organism may not use every step.
Only part of this genome's gene assignments is listed here.
Class: Metabolism > Xenobiotics biodegradation and metabolism

## Reactions
* trans-3-Chloro-2-propene-1-ol => trans-3-Chloroallyl aldehyde. trans-3-Chloro-2-propene-1-ol + NAD+ <=> trans-3-Chloroallyl aldehyde + NADH + H+ (R05233, EC 1.1.1.1). Catalysed by S-(hydroxymethyl)glutathione dehydrogenase / alcohol dehydrogenase: AT984_21030; alcohol dehydrogenase, propanol-preferring: AT984_02480.
* cis-3-Chloro-2-propene-1-ol => cis-3-Chloroallyl aldehyde. cis-3-Chloro-2-propene-1-ol + NAD+ <=> cis-3-Chloroallyl aldehyde + NADH + H+ (R05234, EC 1.1.1.1). Catalysed by S-(hydroxymethyl)glutathione dehydrogenase / alcohol dehydrogenase: AT984_21030; alcohol dehydrogenase, propanol-preferring: AT984_02480.
